flavonoid di-C-glucosylation

Organism: Zea mays CML228
Source: MaizeGDB_E2P2_CML228 E2P2 pathway table (computationally predicted pathway/genome database)

Reaction steps:
1. 4-coumarate + coenzyme A + ATP => (E)-4-coumaroyl-CoA + AMP + diphosphate (EC 6.2.1.12; 4-COUMARATE--COA-LIGASE-RXN)
   enzyme: 4-coumarate--CoA ligase, encoded by Zm00022ab002570, Zm00022ab004480, Zm00022ab041140, Zm00022ab180170, Zm00022ab190310, Zm00022ab236870, Zm00022ab394520, Zm00022ab409030
2. 3 H+ + (E)-4-coumaroyl-CoA + 3 malonyl-CoA => naringenin chalcone + 3 CO2 + 4 coenzyme A (EC 2.3.1.74; NARINGENIN-CHALCONE-SYNTHASE-RXN)
   enzyme: chalcone synthase, encoded by Zm00022ab045910, Zm00022ab114590, Zm00022ab200590, Zm00022ab200630, Zm00022ab223850, Zm00022ab444960
3. naringenin chalcone => (2S)-naringenin (EC 5.5.1.6; APIGNAR-RXN)
   enzyme: chalcone isomerase, encoded by Zm00022ab063060, Zm00022ab108590, Zm00022ab165420, Zm00022ab214360, Zm00022ab261090, Zm00022ab317510, Zm00022ab379100
4. (2S)-naringenin + a reduced [NADPH-hemoprotein reductase] + dioxygen => 2-hydroxynaringenin + an oxidized [NADPH-hemoprotein reductase] + H2O + H+ (EC 1.14.14.162; RXN-14069)
   no enzyme is linked to this step in the database
5. 2-hydroxynaringenin <=> dibenzoylmethane (RXN-11684; spontaneous)
6. UDP-α-D-glucose + dibenzoylmethane => 3-C-glucosyl-2,4,4',6-tetrahydroxydibenzoylmethane + UDP + H+ (EC 2.4.1.360; RXN-11685)
   no enzyme is linked to this step in the database
7. UDP-α-D-glucose + 3-C-glucosyl-2,4,4',6-tetrahydroxydibenzoylmethane => 3,5-di-C-glucosyl-2,4,4',6-tetrahydroxydibenzoylmethane + UDP + H+ (EC 2.4.1.-; RXN-18727)
   no enzyme is linked to this step in the database
8. 3,5-di-C-glucosyl-2,4,4',6-tetrahydroxydibenzoylmethane => vicenin-2 + H2O (EC 4.2.1.M14; RXN-18730)
   no enzyme is linked to this step in the database
9. 3-C-glucosyl-2,4,4',6-tetrahydroxydibenzoylmethane => vitexin + H2O (EC 4.2.1.M14; RXN-11686)
   no enzyme is linked to this step in the database
   follows step 6
10. 3-C-glucosyl-2,4,4',6-tetrahydroxydibenzoylmethane => isovitexin + H2O (EC 4.2.1.M14; RXN-14076)
   no enzyme is linked to this step in the database
   follows step 6
11. 3-C-glucosyl-2,4,4',6-tetrahydroxydibenzoylmethane <=> 6-C-glucosyl-2-hydroxynaringenin (RXN-18753; spontaneous)
   follows step 6
12. (E)-4-coumaroyl-CoA + NADPH + H+ => dihydro-4-coumaroyl-CoA + NADP+ (EC 1.3.1.117; RXN-11467)
   no enzyme is linked to this step in the database
   follows step 1
13. dihydro-4-coumaroyl-CoA + 3 malonyl-CoA + 3 H+ => phloretin + 4 coenzyme A + 3 CO2 (EC 2.3.1.74; RXN-11468)
   enzyme: chalcone synthase, encoded by Zm00022ab045910, Zm00022ab114590, Zm00022ab200590, Zm00022ab200630, Zm00022ab223850, Zm00022ab444960
14. UDP-α-D-glucose + phloretin => nothofagin + UDP + H+ (EC 2.4.1.360; RXN-18724)
   no enzyme is linked to this step in the database
15. UDP-α-D-glucose + nothofagin => 3',5'-di-C-glucosylphloretin + UDP + H+ (EC 2.4.1.-; RXN-18725)
   no enzyme is linked to this step in the database

Genes (21): Zm00022ab002570, Zm00022ab004480, Zm00022ab041140, Zm00022ab180170, Zm00022ab190310, Zm00022ab236870, Zm00022ab394520, Zm00022ab409030, Zm00022ab045910, Zm00022ab114590, Zm00022ab200590, Zm00022ab200630, Zm00022ab223850, Zm00022ab444960, Zm00022ab063060, Zm00022ab108590, Zm00022ab165420, Zm00022ab214360, Zm00022ab261090, Zm00022ab317510, Zm00022ab379100

Identifier: PWY-7897
Pathway class: Flavonoid Biosynthesis
Expected taxonomic range: Magnoliopsida
Expected taxonomic range: Magnoliopsida
References: PMID 28370711, 26462718

Summary (from the reference record of this pathway):
General Background Most flavonoid glycosides are O-glycosides, in which the sugar is linked to the flavonoid skeleton by an oxygen atom. In C-glycossylated flavonoids the anomeric carbon of the sugar is directly bound to an aromatic ring carbon through a C-C bond [PMID 17404902, 16305533]. Unlike the O-glycosidic bonds, C-glycosidic bonds are resistant to acid hydrolysis and glycosidase cleavage, and thus exhibit different properties from other glycosides [PMID 26462718]. C-glycosylated compounds occur in many plants, including species of bryophytes, pteridophytes, gymnosperms, and angiosperms. In addition, C-glycosides of flavonoids have been found in many plants. For example, citrus plants contain a large amount of C-glycosylflavonoids in their fruits and leaves, including both mono- and di-C-glucosides [PMID 11397442, 17960080]. C-glycosylated flavonoids are known to have medicinal properties, including antioxidant, antitumor, hepatoprotective, antidiabetic, and anti-inflammatory activities, indicating the potential health benefits of these compounds [PMID 26462718]. About This Pathway The enzymes that form the C-C bond of C-glycosylated compounds are known as C-glycosyltransferases (CGTs). Several CGT genes were identified from citrus trees, including Citrus clementina (clementine), Citrus hanaju, Citrus japonica (Kumquat), Citrus sinensis (navel orange), Citrus trifoliata (trifoliate orange), and Citrus unshiu (satsuma mandarin). The enzymes were more than 95% identical to each other, and 48% and 44% identical to the enzymes from rice and buckwheat, respectively [PMID 28370711]. The genes from Citrus japonica and Citrus unshiu were recombinantly expressed and purified and their activity was studied in detail. Both enzymes could act on the open-circular form of the flavanone 2-hydroxynaringenin. While the product of this glycosylation can undergo dehydration to form vitexin and isovitexin (probably due to the activity of an uncharacterized enzyme), it could also be C-glucosylated again. The second glycosylation also requires the open circular form of the substrate, as the enzyme does not act on vitexin and isovitexin. The product of this second glucosylation can also undergo dehydration, forming vicenin-2. The results indicate that the citrus CGT is able to catalyze both the first C-glucosylation and the successive second C-glucosylation of flavonoids [PMID 28370711]. In addition to its activity against the open circular forms of 2-hydroxyflavanones such as 2-hydroxynaringenin and 2,5,7-trihydroxyflavanone, the enzyme was also active against flavonoids having 2',4',6'-trihydroxyacetophenone-like structures such as phloretin, 2,4,6-trihydroxybenzophenone, 2',4',6'-trihydroxyacetophenone, 2,4,6-trihydroxybenzaldehyde, and maclurin, although with 2',4',6'-trihydroxyacetophenone, 2,4,6-trihydroxybenzaldehyde, and maclurin the enzyme formed only mono-C-glucosides. UDP-xylose could be used as an alternative sugar donor [PMID 28370711]. The enzyme did not act on compounds without the 2',4',6'-trihydroxyacetophenone structure, such as (2S)-naringenin, apigenin, quercetin, isoliquiritigenin, n-propyl gallate, and 2,4'-dihydroxyacetophenone [PMID 28370711].
